Lipopolysaccharide Biosynthesis / Recycling in Mariniradius saccharolyticus AK6
Subsystem of EMBL GEMs Mariniradius saccharolyticus AK6, a genome-scale metabolic model of Mariniradius saccharolyticus AK6. It holds 14 reactions and 11 genes.
The model file names no subsystems; reactions are grouped by the subsystem or pathway that their identifiers have in BiGG, VMH, KEGG or MetaCyc, so a group may be only a fragment of its pathway.

- D-Arabinose 5-phosphate + H2O + Phosphoenolpyruvate => 3-Deoxy-D-manno-octulosonate 8-phosphate + Phosphate in the cytosol. 3-deoxy -D-manno-octulosonic -acid 8-phosphate synthase (EC 2.5.1.55), no gene assigned.
- H2O + 3-Deoxy-D-manno-octulosonate 8-phosphate => 3-Deoxy-D-manno-2-octulosonate + Phosphate in the cytosol. 3-deoxy-manno-octulosonate-8-phosphatase (EC 3.1.3.45), no gene assigned.
- (R)-3-Hydroxytetradecanoyl-[acyl-carrier protein] + UDP-N-acetyl-D-glucosamine <=> Acyl carrier protein + UDP-3-O-(3-hydroxytetradecanoyl)-N-acetylglucosamine in the cytosol. UDP-N-acetylglucosamine acyltransferase (EC 2.3.1.129), encoded by WP_008627095.1 or (WP_008627095.1 and WP_008629501.1).
- H2O + UDP-3-O-(3-hydroxytetradecanoyl)-N-acetylglucosamine => Acetate + UDP-3-O-(3-hydroxytetradecanoyl)-D-glucosamine in the cytosol. UDP-3-O-acetylglucosamine deacetylase (EC 3.5.1.108), encoded by WP_008627094.1.
- (R)-3-Hydroxytetradecanoyl-[acyl-carrier protein] + UDP-3-O-(3-hydroxytetradecanoyl)-D-glucosamine => Acyl carrier protein + H+ + UDP-2,3-bis(3-hydroxytetradecanoyl)glucosamine in the cytosol. UDP-3-O-(3-hydroxymyristoyl)glucosamine acyltransferase (EC 2.3.1.191), encoded by WP_008627093.1 or WP_008630036.1.
- 2,3-Bis(3-hydroxytetradecanoyl)-beta-D-glucosaminyl 1-phosphate + UDP-2,3-bis(3-hydroxytetradecanoyl)glucosamine => H+ + Lipid A Disaccharide + UDP in the cytosol. Lipid A disaccaride synthase (EC 2.4.1.182), encoded by WP_008631877.1.
- ATP + Lipid A Disaccharide => ADP + H+ + 2,3,2'3'-Tetrakis(beta-hydroxymyristoyl)-D-glucosaminyl-1,6-beta-D-glucosamine 1,4'-bisphosphate in the cytosol. Tetraacyldisaccharide 4'kinase (EC 2.7.1.130), encoded by WP_008630207.1.
- CMP-3-deoxy-D-manno-octulosonate + 2,3,2'3'-Tetrakis(beta-hydroxymyristoyl)-D-glucosaminyl-1,6-beta-D-glucosamine 1,4'-bisphosphate => CMP + H+ + KDO-lipid IV(A) in the cytosol. 3-deoxy-D-manno-octulosonic acid transferase (EC 2.4.99.12), no gene assigned.
- CMP-3-deoxy-D-manno-octulosonate + KDO-lipid IV(A) => CMP + H+ + KDO(2)-lipid IV(A) in the cytosol. 3-deoxy-D-manno-octulosonic acid transferase (EC 2.4.99.13), no gene assigned.
- Cis-hexadec-9-enoyl-[acyl-carrier protein] (n-C16:1) + KDO(2)-lipid IV(A) => Acyl carrier protein + KDO(2)-lipid IV(A) with palmitoleoyl in the cytosol. Endotoxin Synthesis (palmitoleoyl ACP), encoded by WP_008623814.1 or WP_008631167.1.
- KDO(2)-lipid IV(A) with palmitoleoyl + Myristoyl-ACP (n-C14:0ACP) => Acyl carrier protein + Cold adapted KDO(2)-lipid (A) in the cytosol. Endotoxin Synthesis (myristoyl transferase), no gene assigned.
- ATP [cytosol] + H2O [cytosol] + Cold adapted KDO(2)-lipid (A) [cytosol] => ADP [cytosol] + H+ [cytosol] + Phosphate [cytosol] + Cold adapted KDO(2)-lipid (A) [periplasm]. Lipid (cold) A transport via ABC system (periplasm), encoded by WP_008631567.1.
- Cold adapted KDO(2)-lipid (A) [periplasm] => Cold adapted KDO(2)-lipid (A) [extracellular space]. Cold lipid A transport via vector (periplasm to extracellular), no gene assigned.
- H2O + UDP-2,3-bis(3-hydroxytetradecanoyl)glucosamine => 2 H+ + 2,3-Bis(3-hydroxytetradecanoyl)-beta-D-glucosaminyl 1-phosphate + UMP in the cytosol. UDP-sugar hydrolase (EC 3.6.1.54), encoded by WP_008626989.1.

Genes: WP_008623814.1, WP_008631167.1, WP_008631567.1, WP_008631877.1, WP_008630207.1, WP_008627093.1, WP_008630036.1, WP_008627095.1, WP_008629501.1, WP_008627094.1, WP_008626989.1